EMBL GEMs Phormidium ambiguum IAM M 71: Transport, Outer Membrane
Organism: Phormidium ambiguum IAM M 71
12 reactions and 3 genes.
The model file names no subsystems; reactions are grouped by the subsystem or pathway that their identifiers have in BiGG, VMH, KEGG or MetaCyc, so a group may be only a fragment of its pathway.

1. 2-oxobutanoate transport via diffusion (extracellular to periplasm)
   2-Oxobutanoate [extracellular space] ⇌ 2-Oxobutanoate [periplasm]
   Genes: WP_073594275.1 or WP_084555192.1

2. 3,4DHBZt2
   3,4-Dihydroxybenzoate [extracellular space] ⇌ 3,4-Dihydroxybenzoate [periplasm]

3. 3OXOADPt LPAREN ex RPAREN
   3-Oxoadipate [extracellular space] ⇌ 3-Oxoadipate [periplasm]

4. 4-Hydroxybenzoate transport (extracellular)
   4-Hydroxybenzoate [extracellular space] ⇌ 4-Hydroxybenzoate [periplasm]
   Genes: WP_073594275.1 or WP_084555192.1

5. Butanol transport via diffusion (extracellular to periplasm)
   Butanol [extracellular space] ⇌ Butanol [periplasm]
   Genes: WP_073594275.1 or WP_084555192.1

6. Guanine transport via diffusion (extracellular to periplasm)
   Guanine [extracellular space] ⇌ Guanine [periplasm]
   Genes: WP_073594275.1 or WP_084555192.1

7. Bicarbonate transport via diffusion (extracellular to periplasm)
   Bicarbonate [extracellular space] ⇌ Bicarbonate [periplasm]

8. 4-hydroxyphenylacetate transport via diffusion (extracellular to periplasm)
   4-Hydroxyphenylacetate [extracellular space] ⇌ 4-Hydroxyphenylacetate [periplasm]
   Genes: WP_073596714.1

9. Isobutyrate transport via diffusion (extracellular to periplasm)
   Isobutyrate [extracellular space] ⇌ Isobutyrate [periplasm]
   Genes: WP_073594275.1 or WP_084555192.1

10. Oxalate:Formate antiporter (extracellular to periplasm)
   Oxalate [extracellular space] ⇌ Oxalate [periplasm]
   Genes: WP_073594275.1 or WP_084555192.1

11. Salmochelin S4 Fe III transport via ton system extracellular
   H+ [periplasm] + Salmochelin-S4-Fe-III [extracellular space] → H+ [cytosol] + Salmochelin-S4-Fe-III [periplasm]

12. Toluene  outer membrane porin transport
   Toluene [extracellular space] ⇌ Toluene [periplasm]
   Genes: WP_073594275.1 or WP_084555192.1